A KEGG organism pathway
Organism: Rhipicephalus sanguineus (brown dog tick) (Eukaryotes > Animals > other Arthropods > Chelicerates)
The steps and any description are KEGG's general ones. This genome's genes are matched to them by orthology.

Reactions:
* [Protein]-L-serine + UDP-N-acetyl-D-galactosamine => Tn antigen. UDP-N-acetyl-D-galactosamine + [Protein]-L-serine <=> UDP + Tn antigen (R05907, EC 2.4.1.41). Catalysed by polypeptide N-acetylgalactosaminyltransferase: Pgant7 (119373879), Pgant6 (119383042), 119385107, 119386321, 119386502, 119387009, Pgant5 (119387654), 119388232, 119401387.
* Tn antigen => Thomsen-Friedenreich antigen. UDP-D-galactose + Tn antigen <=> UDP + Thomsen-Friedenreich antigen (R05908, EC 2.4.1.122). Catalysed by glycoprotein-N-acetylgalactosamine 3-beta-galactosyltransferase: 119386526, 119404613, 119406638, 119406667, 119406681.

The pathway described above: Mucin type O-glycan biosynthesis - Rhipicephalus sanguineus (brown dog tick)
KEGG pathway rsan00512
Class: Metabolism > Glycan biosynthesis and metabolism

O-glycans are a class of glycans that modify serine or threonine residues of proteins. Biosynthesis of O-glycans starts from the transfer of N-acetylgalactosamine (GalNAc) to serine or threonine. The first GalNAc may be extended with sugars including galactose, N-acetylglucosamine, fucose, or sialic acid, but not mannose, glucose, or xylose. Depending on the sugars added, there are four common O-glycan core structures, cores 1 through 4, and an additional four, cores 5 though 8. Mucins are highly O-glycosylated glycoproteins ubiquitous in mucous secretions on cell surfaces and in body fluids. Mucin O-glycans can be branched, and many sugars or groups of sugars are antigenic. Important modifications of mucin O-glycans include O-acetylation of sialic acid and O-sulfation of galactose and N-acetylglucosamine.
